Cytoskeleton in muscle cells - Opisthocomus hoazin (hoatzin)
KEGG pathway oha04820
Organism: Opisthocomus hoazin (hoatzin) (Eukaryotes > Animals > Birds > other Neoaves)
Genes are placed on KEGG's reference pathway by orthology. The organism may not use every step.
Class: Cellular Processes > Cell motility

## Genes
COL1A2 (104330886): collagen alpha-2(I) chain [K06236]
COL3A1 (104328415): collagen alpha-1(III) chain [K19720]
COL5A2 (104328414): collagen alpha-2(V) chain [K19721]
COL11A1 (104329694): collagen alpha-1(XI) chain [K19721]
COL27A1 (104330221): LOW QUALITY PROTEIN: collagen alpha-1(XXVII) chain [K19721]
COL5A1 (104336601): collagen alpha-1(V) chain [K19721]
COL24A1 (104338878): LOW QUALITY PROTEIN: collagen alpha-1(XXIV) chain [K19721]
COL9A3 (104328890): collagen alpha-3(IX) chain [K08131]
COL9A1 (104334791): collagen alpha-1(IX) chain [K08131]
DCN (104334470): decorin [K04660]
COL6A3 (104327804): collagen alpha-3(VI) chain [K06238]
COL6A6 (104332670): LOW QUALITY PROTEIN: collagen alpha-6(VI) chain [K06238]
COL6A2 (104338820): collagen alpha-2(VI) chain [K06238]
COL6A1 (104338829): LOW QUALITY PROTEIN: collagen alpha-1(VI) chain [K06238]
THBS1 (104326976): thrombospondin-1 [K16857]
COMP (104327353): cartilage oligomeric matrix protein [K04659]
THBS4 (104331052): thrombospondin-4 [K04659]
THBS2 (104335566): thrombospondin-2 [K04659]
FBN1 (104334594): fibrillin-1 [K06825]
FBN2 (104329999): fibrillin-2 isoform X1 [K23342]
FBN3 (104330848): LOW QUALITY PROTEIN: fibrillin-3 [K23342]
COL4A1 (104328470): collagen alpha-1(IV) chain [K06237]
COL4A2 (104328471): LOW QUALITY PROTEIN: collagen alpha-2(IV) chain [K06237]
COL4A3 (104337995): collagen alpha-3(IV) chain [K06237]
COL4A4 (104337996): LOW QUALITY PROTEIN: collagen alpha-4(IV) chain [K06237]
COL4A5 (104339081): collagen alpha-5(IV) chain [K06237]
COL4A6 (104339106): collagen alpha-6(IV) chain [K06237]
FBLN1 (104328711): fibulin-1 isoform X1 [K17307]
FBLN2 (104335228): fibulin-2 [K17307]
NID1 (104328304): LOW QUALITY PROTEIN: nidogen-1 [K06826]
FN1 (104327807): fibronectin [K05717]
SDC1 (104333820): syndecan-1 [K06257]
SDC2 (104337593): syndecan-2 [K16336]
SDC3 (104335922): syndecan-3 [K16337]
SDC4 (104331322): syndecan-4 [K16338]
AGRN (104336065): agrin [K06254]
DSC1 (104329172): desmocollin-1 [K07601]
DSG2 (104329171): desmoglein-2 [K07597]
PKP2 (104336043): plakophilin-2 [K12642]
DSP (104326652): desmoplakin [K10381]
VIM (104332528): vimentin [K07606]
LAMA1 (104326629): laminin subunit alpha-1 [K05637]
LAMA2 (104327094): LOW QUALITY PROTEIN: laminin subunit alpha-2 [K05637]
ITGA1 (104337778): integrin alpha-1 [K06480]
ITGA2 (104337779): integrin alpha-2 [K06481]
ITGA4 (104331934): LOW QUALITY PROTEIN: integrin alpha-4 [K06483]
ITGA6 (104328971): integrin alpha-6 [K06485]
ITGA8 (104332532): integrin alpha-8 [K06584]
ITGA9 (104337176): integrin alpha-9 [K06585]
ITGA11 (104333276): LOW QUALITY PROTEIN: integrin alpha-11 [K06587]
ITGAV (104328416): integrin alpha-V [K06487]
ITGB1 (104339016): integrin beta-1 [K05719]
ITGB3 (104338680): LOW QUALITY PROTEIN: integrin beta-3 [K06493]
ITGB4 (104337266): integrin beta-4 [K06525]
ITGB5 (104336304): integrin beta-5 [K06588]
ITGB6 (104329055): integrin beta-6 [K06589]
ITGB8 (104326563): integrin beta-8 [K06591]
TLN2 (104337398): talin-2 [K06271]
TLN1 (104337734): LOW QUALITY PROTEIN: talin-1 [K06271]
VCL (104335802): vinculin [K05700]
ACTN2 (104328293): alpha-actinin-2 isoform X1 [K21073]
ACTB (104330516): actin, cytoplasmic 1 isoform X1 [K05692]
104330628: actin, cytoplasmic type 5 isoform X1 [K05692]
ACTG1 (104334680): actin, cytoplasmic 2-like [K05692]
ACTG2 (104331283): actin, gamma-enteric smooth muscle-like [K12315]
DAG1 (104339554): LOW QUALITY PROTEIN: dystroglycan [K06265]
SGCE (104330883): epsilon-sarcoglycan [K27061]
SGCB (104334914): beta-sarcoglycan [K12566]
SGCD (104336746): delta-sarcoglycan [K12563]
SGCG (104337299): gamma-sarcoglycan [K12564]
SGCZ (104334902): zeta-sarcoglycan [K27062]
SSPN (104335262): LOW QUALITY PROTEIN: sarcospan [K22194]
DMD (104338658): dystrophin [K10366]
SNTB1 (104336859): beta-1-syntrophin [K24064]
DTNA (104329149): LOW QUALITY PROTEIN: dystrobrevin alpha [K26998]
ATP1A1 (104335838): sodium/potassium-transporting ATPase subunit alpha-1 [K01539; EC 7.2.2.13]
ATP1B3 (104327190): sodium/potassium-transporting ATPase subunit beta-3 [K01540]
ATP1B4 (104329551): protein ATP1B4 [K01540]
ATP1B1 (104333922): sodium/potassium-transporting ATPase subunit beta-1 [K01540]
ANK3 (104329932): ankyrin-3 [K09259]
SPTAN1 (104329396): spectrin alpha chain, non-erythrocytic 1 isoform X1 [K06114]
SPTBN1 (104326529): spectrin beta chain, non-erythrocytic 1 isoform X1 [K06115]
SPTBN5 (104328114): LOW QUALITY PROTEIN: spectrin beta chain, non-erythrocytic 5 [K06115]
SPTBN4 (104338445): LOW QUALITY PROTEIN: spectrin beta chain, non-erythrocytic 4 [K06115]
CSRP2 (104326789): cysteine and glycine-rich protein 2 [K09377]
CSRP3 (104330748): cysteine and glycine-rich protein 3 [K09377]
CSRP1 (104337050): cysteine and glycine-rich protein 1 isoform X1 [K09377]
104330261: myosin-3 isoform X1 [K24220]
104330319: LOW QUALITY PROTEIN: myosin-1-like [K24220]
104330330: LOW QUALITY PROTEIN: myosin heavy chain, skeletal muscle, adult-like [K24220]
104330341: LOW QUALITY PROTEIN: myosin-13-like [K24220]
104332599: LOW QUALITY PROTEIN: myosin-1-like [K24220]
MYH15 (104333862): myosin-15 isoform X1 [K24220]
MYH7B (104338366): LOW QUALITY PROTEIN: myosin-7B [K24220]
104332151: myosin-7-like [K17751]
MYH11 (104331014): myosin-11 isoform X1 [K10352]
MYH9 (104338023): myosin-9 isoform X1 [K10352]
MYL1 (104338573): myosin light chain 1/3, skeletal muscle isoform isoform X1 [K05738]
MYL3 (104332875): myosin light chain 3 [K12749]
MYL4 (104338689): myosin light chain 4 [K12750]
MYL2 (104335849): myosin regulatory light chain 2, ventricular/cardiac muscle isoform [K10351]
MYL9 (104333122): myosin regulatory light polypeptide 9 isoform X1 [K12755]
MYBPC1 (104338299): myosin-binding protein C, slow-type [K12557]
MYBPC3 (104328143): LOW QUALITY PROTEIN: myosin-binding protein C, cardiac-type [K12568]
MYBPH (104337070): LOW QUALITY PROTEIN: myosin-binding protein H [K24494]
ACTA1 (104332605): LOW QUALITY PROTEIN: actin, alpha skeletal muscle [K10354]
ACTC1 (104338997): actin, alpha cardiac muscle 1 [K12314]
TNNC1 (104336625): troponin C, slow skeletal and cardiac muscles [K05865]
TNNI1 (104337051): troponin I, slow skeletal muscle [K10371]
TNNI2 (104330124): troponin I, fast skeletal muscle [K12043]
TNNT3 (104330122): troponin T, fast skeletal muscle isoform X1 [K12046]
TNNT2 (104337052): troponin T, cardiac muscle [K12045]
TPM1 (104337400): tropomyosin alpha-1 chain isoform X1 [K10373]
TPM2 (104337661): tropomyosin beta chain [K10374]
TPM3 (104332893): tropomyosin alpha-3 chain isoform X1 [K09290]
TPM4 (104327978): tropomyosin alpha-4 chain [K10375]
TTN (104329015): LOW QUALITY PROTEIN: titin [K12567; EC 2.7.11.1]
MYOT (104326877): myotilin isoform X1 [K19875]
SYNPO2 (104331195): synaptopodin-2 [K24066]
NEB (104331745): LOW QUALITY PROTEIN: nebulin [K18267]
NEBL (104332493): nebulette [K25865]
MYOZ3 (104326929): LOW QUALITY PROTEIN: myozenin-3 [K26050]
MYOZ2 (104331206): myozenin-2 isoform X1 [K26050]
MYOZ1 (104335784): myozenin-1 isoform X1 [K26050]
PDLIM4 (104327510): PDZ and LIM domain protein 4 [K23353]
PDLIM3 (104334548): PDZ and LIM domain protein 3 [K23353]
PDLIM1 (104335790): PDZ and LIM domain protein 1 [K23353]
CAPZA3 (104337130): LOW QUALITY PROTEIN: F-actin-capping protein subunit alpha-3 [K10364]
CAPZA2 (104337501): F-actin-capping protein subunit alpha-2 [K10364]
CAPZA1 (104338727): F-actin-capping protein subunit alpha-1 [K10364]
CAPZB (104335959): F-actin-capping protein subunit beta [K10365]
XIRP1 (104337184): xin actin-binding repeat-containing protein 1 [K27381]
NRAP (104329490): nebulin-related-anchoring protein isoform X1 [K24421]
MYPN (104338387): myopalladin [K22028]
LDB3 (104329942): LIM domain-binding protein 3 isoform X1 [K19867]
PDLIM5 (104331639): LOW QUALITY PROTEIN: PDZ and LIM domain protein 5 [K19867]
TMOD3 (104334580): tropomodulin-3 [K10370]
TMOD2 (104334581): tropomodulin-2 isoform X1 [K10370]
TMOD1 (104338453): tropomodulin-1 [K10370]
ZYX (104327127): zyxin [K06273]
FHL1 (104335692): four and a half LIM domains protein 1 isoform X1 [K14365]
FHL2 (104335281): four and a half LIM domains protein 2 [K14380]
FHL3 (104334653): four and a half LIM domains protein 3 [K24414]
C6H10orf71 (104330435): LOW QUALITY PROTEIN: uncharacterized protein C10orf71-like [K28413]
LMOD2 (104330031): LOW QUALITY PROTEIN: leiomodin-2 [K22030]
LMOD3 (104331346): LOW QUALITY PROTEIN: leiomodin-3 [K22030]
LMOD1 (104337074): LOW QUALITY PROTEIN: leiomodin-1 [K22030]
ANKRD1 (104330469): ankyrin repeat domain-containing protein 1 [K21433]
FMNL2 (104331756): formin-like protein 2 [K23957]
INF2 (104335296): inverted formin-2-like [K23958]
DAAM2 (104326670): disheveled-associated activator of morphogenesis 2 isoform X1 [K04512]
DIAPH2 (104331835): protein diaphanous homolog 2 [K05741]
DIAPH3 (104328629): protein diaphanous homolog 3 [K05745]
FMN2 (104328309): LOW QUALITY PROTEIN: formin-2 [K02184]
MYOM3 (104326301): myomesin-3 [K24495]
MYOM1 (104326646): LOW QUALITY PROTEIN: myomesin-1 [K24495]
MYOM2 (104338248): myomesin-2 [K24495]
ENO2 (104327134): gamma-enolase isoform X1 [K01689; EC 4.2.1.11]
ENO1 (104336058): alpha-enolase isoform X1 [K01689; EC 4.2.1.11]
ANK2 (104336725): ankyrin-2 [K09255]
TRIM55 (104334828): tripartite motif-containing protein 55 isoform X1 [K10654]
AMPD3 (104326497): LOW QUALITY PROTEIN: AMP deaminase 3 [K01490; EC 3.5.4.6]
AMPD1 (104333532): AMP deaminase 1 [K01490; EC 3.5.4.6]
AMPD2 (104336379): AMP deaminase 2 [K01490; EC 3.5.4.6]
OBSCN (104326255): obscurin [K17531; EC 2.7.11.1]
CAPN3 (104328119): calpain-3 isoform X1 [K08573; EC 3.4.22.54]
SYNE3 (104331556): LOW QUALITY PROTEIN: nesprin-3 [K21761]
SYNE1 (104328700): LOW QUALITY PROTEIN: nesprin-1 [K19326]
SYNE2 (104330067): nesprin-2-like [K19346]
SUN2 (104329858): SUN domain-containing protein 2 [K19347]
TMEM43 (104329992): transmembrane protein 43 [K27488]
LBR (104331966): lamin-B receptor [K19532; EC 1.3.1.70]
LMNA (104338404): lamin [K12641]
LMNB1 (104330002): lamin-B1 [K07611]
LMNB2 (104330523): lamin-B2 [K07611]
104334647: lamin-L(III)-like [K07611]

## Related pathways
ECM-receptor interaction; Motor proteins
